Redox Metabolism in Mycobacterium sinense 852014 51077 SCH5608930 a
Subsystem of EMBL GEMs Mycobacterium sinense 852014 51077 SCH5608930 a, a genome-scale metabolic model of Mycobacterium sinense 852014 51077 SCH5608930 a. It holds 6 reactions and 7 genes.
The model file names no subsystems; reactions are grouped by the subsystem or pathway that their identifiers have in BiGG, VMH, KEGG or MetaCyc, so a group may be only a fragment of its pathway.

- Formaldehyde + H2O + Nicotinamide adenine dinucleotide → Formate + 2 H+ + Nicotinamide adenine dinucleotide - reduced in the cytosol. Aldehyde dehydrogenase  formaldehyde  NAD (EC 1.2.1.46), encoded by WP_064853501.1 or WP_064854700.1 or WP_064855193.1 or WP_064857062.1.
- Mycothiol (reduced) + Bimane → 2 H+ + Bimane conjugated mycothiol (mtb) in the cytosol. BMNMSHS, no gene assigned.
- ATP + L-Cysteine + 1D-myo-inositol 2-deoxy-D-glucopyranoside → AMP + 2 H+ + Diphosphate + Cys-1D-myo-inositol 2-deoxy-D-glucopyranoside in the cytosol. Cys-1D-myo-inositol 2-deoxy-D-glucopyranoside synthase, encoded by WP_064855936.1.
- Formyl-CoA + H2O → Coenzyme A + Formate + H+ in the cytosol. Formyl coa hydrolase (EC 3.1.2.10), encoded by WP_064853594.1.
- Nicotinamide adenine dinucleotide phosphate + 2 Mycothiol (reduced) ⇌ H+ + Nicotinamide adenine dinucleotide phosphate - reduced + Mycothiol (oxidized - dimer) in the cytosol. MYCTR, encoded by WP_064856611.1.
- Oxidized glutathione + 2 Mycothiol (reduced) ⇌ 2 Reduced glutathione + Mycothiol (oxidized - dimer) in the cytosol. MYCTR2, encoded by WP_064856611.1.